Arginine and proline metabolism in Methanosphaerula palustris E1-9c
Subsystem of KBase model GCF_000021965.1, a genome-scale metabolic model of Methanosphaerula palustris E1-9c. It holds 13 reactions and 8 genes.
The model file names no subsystems; reactions are grouped by the subsystem or pathway that their identifiers have in BiGG, VMH, KEGG or MetaCyc, so a group may be only a fragment of its pathway.

- L-Glutamate5-semialdehyde -> H2O + H+ + 1-Pyrroline-5-carboxylate in the cytosol. L-glutamate 5-semialdehyde dehydratase (spontaneous), no gene assigned.
- 2-Oxoglutarate + N-Acetylornithine <-> L-Glutamate + 2-Acetamido-5-oxopentanoate in the cytosol. N2-Acetyl-L-ornithine:2-oxoglutarate aminotransferase (EC 2.6.1.11), encoded by MPAL_RS00350.
- Acetyl-CoA + L-Glutamate -> CoA + H+ + N-Acetyl-L-glutamate in the cytosol. Acetyl-CoA:L-glutamate N-acetyltransferase (EC 2.3.1.1), encoded by argJ [MPAL_RS13250].
- L-Glutamate + N-Acetylornithine <-> Ornithine + N-Acetyl-L-glutamate in the cytosol. N2-Acetyl-L-ornithine:L-glutamate N-acetyltransferase (EC 2.3.1.35), encoded by argJ [MPAL_RS13250].
- H2O + N-Acetylornithine <-> Acetate + Ornithine in the cytosol. N2-Acetyl-L-ornithine amidohydrolase (EC 3.5.1.14, 3.5.1.16), encoded by MPAL_RS02980.
- Ornithine + Carbamoylphosphate -> Phosphate + H+ + Citrulline in the cytosol. Carbamoyl-phosphate:L-ornithine carbamoyltransferase (EC 2.1.3.3), encoded by argF [MPAL_RS11765].
- Ornithine -> NH3 + L-Proline in the cytosol. L-ornithine ammonia-lyase (cyclizing; L-proline-forming) (EC 4.3.1.12), no gene assigned.
- Ornithine + H+ -> CO2 + Putrescine in the cytosol. L-ornithine carboxy-lyase (putrescine-forming) (EC 4.1.1.17), no gene assigned.
- ATP + N-Acetyl-L-glutamate <-> ADP + n-acetylglutamyl-phosphate in the cytosol. ATP:N-acetyl-L-glutamate 5-phosphotransferase (EC 2.7.2.8), encoded by argB [MPAL_RS13255].
- NADPH + H+ + n-acetylglutamyl-phosphate -> NADP + Phosphate + 2-Acetamido-5-oxopentanoate in the cytosol. N-acetyl-L-glutamate-5-semialdehyde:NADP+ 5-oxidoreductase (phosphrylating) (EC 1.2.1.38), encoded by argC [MPAL_RS13240].
- H2O + Agmatine -> Urea + Putrescine in the cytosol. Agmatine amidinohydrolase (EC 3.5.3.11), encoded by speB [MPAL_RS11670].
- H2O + NADP + 4-Aminobutanal -> NADPH + 2 H+ + GABA in the cytosol. 4-Aminobutyraldehyde:NAD+ oxidoreductase (EC 1.2.1.3), encoded by MPAL_RS02860.
- H2O + NAD + 4-Aminobutanal -> NADH + 2 H+ + GABA in the cytosol. 4-aminobutanal:NAD+ 1-oxidoreductase (EC 1.2.1.-, 1.2.1.19, 1.2.1.3), encoded by MPAL_RS02860.